Murein Biosynthesis in Demequina aestuarii NBRC 106260
Subsystem of EMBL GEMs Demequina aestuarii NBRC 106260, a genome-scale metabolic model of Demequina aestuarii NBRC 106260. It holds 10 reactions and 4 genes.
The model file names no subsystems; reactions are grouped by the subsystem or pathway that their identifiers have in BiGG, VMH, KEGG or MetaCyc, so a group may be only a fragment of its pathway.

1. Murein D,D-carboxypeptidase (murein5p3p) (periplasm), EC 3.4.16.4
   H2O + Two linked disacharide pentapeptide and tripeptide murein units (uncrosslinked, middle of chain) => D-Alanine + Two linked disacharide tetrapeptide and tripeptide murein units (uncrosslinked, middle of chain)  (periplasm)
   Genes: WP_062136347.1

2. Murein polymerizing transglycosylase
   2 Undecaprenyl-diphospho-N-acetylmuramoyl-(N-acetylglucosamine)-L-ala-D-glu-meso-2,6-diaminopimeloyl-D-ala-D-ala [cytosol] => 2 H+ [cytosol] + 2 Undecaprenyl diphosphate [cytosol] + Two linked disacharide pentapeptide murein units (uncrosslinked, middle of chain) [periplasm]
   Genes: WP_062134658.1 or WP_062137740.1

3. Murein crosslinking transpeptidase 1A:(A2pm->D-ala) (periplasm)
   Two linked disacharide pentapeptide murein units (uncrosslinked, middle of chain) => D-Alanine + Two disacharide linked murein units, pentapeptide crosslinked tetrapeptide (A2pm->D-ala) (middle of chain)  (periplasm)
   Genes: WP_062137880.1

4. Murein D,D-carboxypeptidase (murein5px4p) (periplasm), EC 3.4.16.4
   H2O + Two disacharide linked murein units, pentapeptide crosslinked tetrapeptide (A2pm->D-ala) (middle of chain) => D-Alanine + Two disacharide linked murein units, tetrapeptide corsslinked tetrapeptide (A2pm->D-ala) (middle of chain)  (periplasm)
   Genes: WP_062136347.1

5. Murein crosslinking transpeptidase 1B:(A2pm->A2pm) (periplasm)
   Two linked disacharide pentapeptide murein units (uncrosslinked, middle of chain) => D-Alanyl-D-alanine + Two disacharide linked murein units, pentapeptide corsslinked tripeptide (A2pm->A2pm) (middle of chain)  (periplasm)
   Genes: WP_062137880.1

6. Murein D,D-carboxypeptidase (murein5p5p) (periplasm), EC 3.4.16.4
   H2O + Two linked disacharide pentapeptide murein units (uncrosslinked, middle of chain) => D-Alanine + Two linked disacharide pentapeptide and tetrapeptide murein units (uncrosslinked, middle of chain)  (periplasm)
   Genes: WP_062136347.1

7. Murein D,D-carboxypeptidase (murein5p4p) (periplasm), EC 3.4.16.4
   H2O + Two linked disacharide pentapeptide and tetrapeptide murein units (uncrosslinked, middle of chain) => D-Alanine + Two linked disacharide tetrapeptide murein units (uncrosslinked, middle of chain)  (periplasm)
   Genes: WP_062136347.1

8. Murein polymerizing transglycosylase 2 (three linked units)
   Undecaprenyl-diphospho-N-acetylmuramoyl-(N-acetylglucosamine)-L-ala-D-glu-meso-2,6-diaminopimeloyl-D-ala-D-ala [cytosol] + Two linked disacharide pentapeptide murein units (uncrosslinked, middle of chain) [periplasm] => H+ [cytosol] + Undecaprenyl diphosphate [cytosol] + Three linked disacharide pentapeptide murein units (uncrosslinked, middle of chain) [periplasm]

9. Murein crosslinking transpeptidase 1A:(A2pm->D-ala) (periplasm)
   Three linked disacharide pentapeptide murein units (uncrosslinked, middle of chain) => 2 D-Alanine + Three disacharide linked murein units (pentapeptide crosslinked tetrapeptide (A2pm->D-ala) tetrapeptide corsslinked tetrapeptide (A2pm->D-ala)) (middle of chain)  (periplasm)
   Genes: WP_062137880.1

10. Murein D,D-carboxypeptidase (murein5px4px4p) (periplasm), EC 3.4.16.4
   H2O + Three disacharide linked murein units (pentapeptide crosslinked tetrapeptide (A2pm->D-ala) tetrapeptide corsslinked tetrapeptide (A2pm->D-ala)) (middle of chain) => D-Alanine + Three disacharide linked murein units (tetrapeptide crosslinked tetrapeptide (A2pm->D-ala) & tetrapeptide corsslinked tetrapeptide (A2pm->D-ala)) (middle of chain)  (periplasm)
   Genes: WP_062136347.1

Genes: WP_062137880.1, WP_062136347.1, WP_062134658.1, WP_062137740.1